Organism: Populus trichocarpa
Source: MapMan bin assignment (PLAZA 5.0)

Synthase (2):
LOC7475554, LOC7482863

MapMan bin: Lipid metabolism > glycerolipid biosynthesis > phosphatidylserine > base-exchange pathway
Identifier: 5.2.6.1
Parent bin: Lipid metabolism > glycerolipid biosynthesis > phosphatidylserine
Child terms with annotated genes: Lipid metabolism > glycerolipid biosynthesis > phosphatidylserine > base-exchange pathway > base-exchange-type phosphatidylserine synthase (2)
